Organism: Flagellatimonas centrodinii R2A-3, genome GCF_016918765.2 (Gammaproteobacteria); 10 of 10 orthologous groups of one pathway present.

- PyrB, Asparta (COG0540; Hte carbamoyltransferase, catalytic subunit): JN531_RS00855 (WP_228346962.1, 317 aa)
- PyrC, Dihydroorotase (COG0418; EC 3.5.2.3): JN531_RS01780 (WP_228347141.1, 356 aa)
  (S)-dihydroorotate + H2O = N-carbamoyl-L-aspartate + H(+)
- AllB, Dihydroorotase (COG0044; EC 3.5.2.3): JN531_RS00860 (WP_228346963.1, 422 aa)
  (S)-dihydroorotate + H2O = N-carbamoyl-L-aspartate + H(+)
- PyrD, Dihydroorotate dehydrogenase (COG0167; EC 1.3.5.2): JN531_RS14315 (WP_228349540.1, 346 aa)
  (S)-dihydroorotate + a quinone = orotate + a quinol
- PyrE, Orotate phosphoribosyltransferase (COG0461; EC 2.4.2.10): JN531_RS05195 (WP_228347798.1, 215 aa)
  orotidine 5'-phosphate + diphosphate = orotate + 5-phospho-alpha-D-ribose 1-diphosphate
- PyrF, Orotidine-5'-phosphate decarboxylase (COG0284; EC 4.1.1.23): JN531_RS06770 (WP_228348100.1, 240 aa)
  orotidine 5'-phosphate + H(+) = UMP + CO2
- Adk, Adenylate kinase (COG0563; EC 2.7.4.3): JN531_RS02635 (WP_228347303.1, 188 aa)
  AMP + ATP = 2 ADP
- PyrH, Uridylate kinase (COG0528; EC 2.7.4.22): JN531_RS13535 (WP_228349388.1, 240 aa)
  UMP + ATP = UDP + ADP
- Ndk, Nucleoside diphosphate kinase (COG0105; EC 2.7.4.6): JN531_RS00975 (WP_228346985.1, 143 aa)
  (1) a ribonucleoside 5'-diphosphate + ATP = a ribonucleoside 5'-triphosphate + ADP. (2) a 2'-deoxyribonucleoside 5'-diphosphate + ATP = a 2'-deoxyribonucleoside 5'-triphosphate + ADP
- PyrG, CTP synthase (UTP-ammonia lyase) (COG0504; EC 6.3.4.2): JN531_RS13620 (WP_228349404.1, 556 aa)
  UTP + L-glutamine + ATP + H2O = CTP + L-glutamate + ADP + phosphate + 2 H(+)

Pathway or system: Pyrimidine biosynthesis.
